GDP-L-fucose biosynthesis via de novo pathway in Bradyrhizobium nitroreducens

Class: Nucleotide-sugar biosynthesis. Proteins placed by automatic annotation (unreviewed entries).

Sub-pathway: GDP-L-fucose from GDP-alpha-D-mannose
Step 2 of 2: GDP-L-fucose synthase (EC 1.1.1.271). Genes: fcl (TSA1_32175, A0A2M6UK50), fcl (TSA1_32020, A0A2M6UPB8)
  GDP-beta-L-fucose + NADP(+) = GDP-4-dehydro-alpha-D-rhamnose + NADPH + H(+) [RHEA:18885]
